One subsystem of 10089 (GEMsforTrophicLevels), a genome-scale metabolic model of Mus caroli: 179 reactions and 4 genes (part 1 of 2).

- cholesterol-ester plasma pool → 0.0001 cholesterol-ester-10,13,16,19-docosa + 0.0001 cholesterol-ester-10,13,16-docosa + 0.0001 cholesterol-ester-10-hepta + 0.0001 cholesterol-ester-11,14,17-eico + 0.0001 cholesterol-ester-11,14-eicosa + 0.0001 cholesterol-ester-11-docose + 0.0001 cholesterol-ester-11-eico + 0.0001 cholesterol-ester-12,15,18,21-tetracosa + 0.0001 cholesterol-ester-13,16,19-doco + 0.0001 cholesterol-ester-13,16-docosa + 0.0001 cholesterol-ester-13-docose + 0.0001 cholesterol-ester-13-eicose + 0.0001 cholesterol-ester-13-octade + 0.0001 cholesterol-ester-15-tetra + 0.0041 cholesterol-ester-4,7,10,13,16,19-doco + 0.0001 cholesterol-ester-4,7,10,13,16-docosa + 0.0071 cholesterol-ester-5,8,11,14,17-eico + 0.0001 cholesterol-ester-5,8,11-eico + 0.0001 cholesterol-ester-5-tetra + 0.0001 cholesterol-ester-6,9,12,15,18,21-tetra + 0.0001 cholesterol-ester-6,9,12,15,18-tetraco + 0.0001 cholesterol-ester-6,9,12,15-octa + 0.0001 cholesterol-ester-6,9-octa + 0.0001 cholesterol-ester-7,10,13,16,19-docosa + 0.0001 cholesterol-ester-7,10,13,16-docosa + 0.0406 cholesterol-ester-7-hexa + 0.0001 cholesterol-ester-7-octade + 0.0001 cholesterol-ester-7-tetrade + 0.0001 cholesterol-ester-8,11,14,17-eico + 0.0001 cholesterol-ester-8,11-eico + 0.0001 cholesterol-ester-9,12,15,18,21-tetra + 0.0001 cholesterol-ester-9,12,15,18-tetraco + 0.0001 cholesterol-ester-9-eicose + 0.0001 cholesterol-ester-9-heptade + 0.0001 cholesterol-ester-9-octa + 0.0001 cholesterol-ester-9-tetrade + 0.0518 cholesterol-ester-arach + 0.0001 cholesterol-ester-cis-vac + 0.005 cholesterol-ester-dihomo-gamma + 0.0001 cholesterol-ester-docosa + 0.0001 cholesterol-ester-eico + 0.0001 cholesterol-ester-gamma-lin + 0.0001 cholesterol-ester-heneico + 0.0001 cholesterol-ester-hepta + 0.0001 cholesterol-ester-hexacosa + 0.0001 cholesterol-ester-hexecose + 0.0001 cholesterol-ester-laur + 0.5254 cholesterol-ester-lin + 0.0061 cholesterol-ester-linolen + 0.0081 cholesterol-ester-myrist + 0.0001 cholesterol-ester-nanode + 0.1958 cholesterol-ester-ol + 0.138 cholesterol-ester-palm + 0.0001 cholesterol-ester-palmn + 0.0001 cholesterol-ester-penta + 0.0132 cholesterol-ester-stea + 0.0001 cholesterol-ester-tetraco + 0.0001 cholesterol-ester-trico + 0.0001 cholesterol-ester-tridec in the lysosome. HMR_3537, no gene assigned.
- cholesterol-ester-10,13,16,19-docosa + H2O → 10,13,16,19-docosatetraenoic acid + cholesterol + H+ in the lysosome. HMR_3584 (EC 3.1.1.13), encoded by Lipa [MGP_CAROLIEiJ_G0022891] or Cel [MGP_CAROLIEiJ_G0023353].
- cholesterol-ester-10,13,16-docosa + H2O → 10,13,16-docosatriynoic acid + cholesterol + H+ in the lysosome. HMR_3596 (EC 3.1.1.13), encoded by Lipa [MGP_CAROLIEiJ_G0022891] or Cel [MGP_CAROLIEiJ_G0023353].
- cholesterol-ester-10-hepta + H2O → (10Z)-heptadecenoic acid + cholesterol + H+ in the lysosome. HMR_3549 (EC 3.1.1.13), encoded by Lipa [MGP_CAROLIEiJ_G0022891] or Cel [MGP_CAROLIEiJ_G0023353].
- cholesterol-ester-11,14,17-eico + H2O → (11Z,14Z,17Z)-eicosatrienoic acid + cholesterol + H+ in the lysosome. HMR_3582 (EC 3.1.1.13), encoded by Lipa [MGP_CAROLIEiJ_G0022891] or Cel [MGP_CAROLIEiJ_G0023353].
- cholesterol-ester-11,14-eicosa + H2O → (11Z,14Z)-eicosadienoic acid + cholesterol + H+ in the lysosome. HMR_3594 (EC 3.1.1.13), encoded by Lipa [MGP_CAROLIEiJ_G0022891] or Cel [MGP_CAROLIEiJ_G0023353].
- cholesterol-ester-11-docose + H2O → cholesterol + cis-cetoleic acid + H+ in the lysosome. HMR_3568 (EC 3.1.1.13), encoded by Lipa [MGP_CAROLIEiJ_G0022891] or Cel [MGP_CAROLIEiJ_G0023353].
- cholesterol-ester-11-eico + H2O → cholesterol + cis-gondoic acid + H+ in the lysosome. HMR_3561 (EC 3.1.1.13), encoded by Lipa [MGP_CAROLIEiJ_G0022891] or Cel [MGP_CAROLIEiJ_G0023353].
- cholesterol-ester-12,15,18,21-tetracosa + H2O → 12,15,18,21-tetracosatetraenoic acid + cholesterol + H+ in the lysosome. HMR_3585 (EC 3.1.1.13), encoded by Lipa [MGP_CAROLIEiJ_G0022891] or Cel [MGP_CAROLIEiJ_G0023353].
- cholesterol-ester-13,16,19-doco + H2O → 13,16,19-docosatrienoic acid + cholesterol + H+ in the lysosome. HMR_3583 (EC 3.1.1.13), encoded by Lipa [MGP_CAROLIEiJ_G0022891] or Cel [MGP_CAROLIEiJ_G0023353].
- cholesterol-ester-13,16-docosa + H2O → (13Z,16Z)-docosadienoic acid + cholesterol + H+ in the lysosome. HMR_3595 (EC 3.1.1.13), encoded by Lipa [MGP_CAROLIEiJ_G0022891] or Cel [MGP_CAROLIEiJ_G0023353].
- cholesterol-ester-13-docose + H2O → cholesterol + cis-erucic acid + H+ in the lysosome. HMR_3567 (EC 3.1.1.13), encoded by Lipa [MGP_CAROLIEiJ_G0022891] or Cel [MGP_CAROLIEiJ_G0023353].
- cholesterol-ester-13-eicose + H2O → (13Z)-eicosenoic acid + cholesterol + H+ in the lysosome. HMR_3560 (EC 3.1.1.13), encoded by Lipa [MGP_CAROLIEiJ_G0022891] or Cel [MGP_CAROLIEiJ_G0023353].
- cholesterol-ester-13-octade + H2O → (13Z)-octadecenoic acid + cholesterol + H+ in the lysosome. HMR_3553 (EC 3.1.1.13), encoded by Lipa [MGP_CAROLIEiJ_G0022891] or Cel [MGP_CAROLIEiJ_G0023353].
- cholesterol-ester-15-tetra + H2O → cholesterol + H+ + nervonic acid in the lysosome. HMR_3571 (EC 3.1.1.13), encoded by Lipa [MGP_CAROLIEiJ_G0022891] or Cel [MGP_CAROLIEiJ_G0023353].
- cholesterol-ester-4,7,10,13,16,19-doco + H2O → cholesterol + DHA + H+ in the lysosome. HMR_3581 (EC 3.1.1.13), encoded by Lipa [MGP_CAROLIEiJ_G0022891] or Cel [MGP_CAROLIEiJ_G0023353].
- cholesterol-ester-4,7,10,13,16-docosa + H2O → (4Z,7Z,10Z,13Z,16Z)-DPA + cholesterol + H+ in the lysosome. HMR_3593 (EC 3.1.1.13), encoded by Lipa [MGP_CAROLIEiJ_G0022891] or Cel [MGP_CAROLIEiJ_G0023353].
- cholesterol-ester-5,8,11,14,17-eico + H2O → cholesterol + EPA + H+ in the lysosome. HMR_3577 (EC 3.1.1.13), encoded by Lipa [MGP_CAROLIEiJ_G0022891] or Cel [MGP_CAROLIEiJ_G0023353].
- cholesterol-ester-5,8,11-eico + H2O → cholesterol + H+ + mead acid in the lysosome. HMR_3564 (EC 3.1.1.13), encoded by Lipa [MGP_CAROLIEiJ_G0022891] or Cel [MGP_CAROLIEiJ_G0023353].
- cholesterol-ester-5-tetra + H2O → cholesterol + H+ + physeteric acid in the lysosome. HMR_3543 (EC 3.1.1.13), encoded by Lipa [MGP_CAROLIEiJ_G0022891] or Cel [MGP_CAROLIEiJ_G0023353].
- cholesterol-ester-6,9,12,15,18,21-tetra + H2O → (6Z,9Z,12Z,15Z,18Z,21Z)-THA + cholesterol + H+ in the lysosome. HMR_3580 (EC 3.1.1.13), encoded by Lipa [MGP_CAROLIEiJ_G0022891] or Cel [MGP_CAROLIEiJ_G0023353].
- cholesterol-ester-6,9,12,15,18-tetraco + H2O → (6Z,9Z,12Z,15Z,18Z)-TPA + cholesterol + H+ in the lysosome. HMR_3592 (EC 3.1.1.13), encoded by Lipa [MGP_CAROLIEiJ_G0022891] or Cel [MGP_CAROLIEiJ_G0023353].
- cholesterol-ester-6,9,12,15-octa + H2O → cholesterol + H+ + stearidonic acid in the lysosome. HMR_3575 (EC 3.1.1.13), encoded by Lipa [MGP_CAROLIEiJ_G0022891] or Cel [MGP_CAROLIEiJ_G0023353].
- cholesterol-ester-6,9-octa + H2O → (6Z,9Z)-octadecadienoic acid + cholesterol + H+ in the lysosome. HMR_3557 (EC 3.1.1.13), encoded by Lipa [MGP_CAROLIEiJ_G0022891] or Cel [MGP_CAROLIEiJ_G0023353].
- cholesterol-ester-7,10,13,16,19-docosa + H2O → cholesterol + DPA + H+ in the lysosome. HMR_3578 (EC 3.1.1.13), encoded by Lipa [MGP_CAROLIEiJ_G0022891] or Cel [MGP_CAROLIEiJ_G0023353].
- cholesterol-ester-7,10,13,16-docosa + H2O → adrenic acid + cholesterol + H+ in the lysosome. HMR_3590 (EC 3.1.1.13), encoded by Lipa [MGP_CAROLIEiJ_G0022891] or Cel [MGP_CAROLIEiJ_G0023353].
- cholesterol-ester-7-hexa + H2O → 7-palmitoleic acid + cholesterol + H+ in the lysosome. HMR_3546 (EC 3.1.1.13), encoded by Lipa [MGP_CAROLIEiJ_G0022891] or Cel [MGP_CAROLIEiJ_G0023353].
- cholesterol-ester-7-octade + H2O → (7Z)-octadecenoic acid + cholesterol + H+ in the lysosome. HMR_3556 (EC 3.1.1.13), encoded by Lipa [MGP_CAROLIEiJ_G0022891] or Cel [MGP_CAROLIEiJ_G0023353].
- cholesterol-ester-7-tetrade + H2O → (7Z)-tetradecenoic acid + cholesterol + H+ in the lysosome. HMR_3542 (EC 3.1.1.13), encoded by Lipa [MGP_CAROLIEiJ_G0022891] or Cel [MGP_CAROLIEiJ_G0023353].
- cholesterol-ester-8,11,14,17-eico + H2O → cholesterol + H+ + omega-3-arachidonic acid in the lysosome. HMR_3576 (EC 3.1.1.13), encoded by Lipa [MGP_CAROLIEiJ_G0022891] or Cel [MGP_CAROLIEiJ_G0023353].
- cholesterol-ester-8,11-eico + H2O → 8,11-eicosadienoic acid + cholesterol + H+ in the lysosome. HMR_3563 (EC 3.1.1.13), encoded by Lipa [MGP_CAROLIEiJ_G0022891] or Cel [MGP_CAROLIEiJ_G0023353].
- cholesterol-ester-9,12,15,18,21-tetra + H2O → (9Z,12Z,15Z,18Z,21Z)-TPA + cholesterol + H+ in the lysosome. HMR_3579 (EC 3.1.1.13), encoded by Lipa [MGP_CAROLIEiJ_G0022891] or Cel [MGP_CAROLIEiJ_G0023353].
- cholesterol-ester-9,12,15,18-tetraco + H2O → (9Z,12Z,15Z,18Z)-TTA + cholesterol + H+ in the lysosome. HMR_3591 (EC 3.1.1.13), encoded by Lipa [MGP_CAROLIEiJ_G0022891] or Cel [MGP_CAROLIEiJ_G0023353].
- cholesterol-ester-9-eicose + H2O → 9-eicosenoic acid + cholesterol + H+ in the lysosome. HMR_3562 (EC 3.1.1.13), encoded by Lipa [MGP_CAROLIEiJ_G0022891] or Cel [MGP_CAROLIEiJ_G0023353].
- cholesterol-ester-9-heptade + H2O → 9-heptadecylenic acid + cholesterol + H+ in the lysosome. HMR_3550 (EC 3.1.1.13), encoded by Lipa [MGP_CAROLIEiJ_G0022891] or Cel [MGP_CAROLIEiJ_G0023353].
- cholesterol-ester-9-octa + H2O → cholesterol + elaidate + H+ in the lysosome. HMR_3555 (EC 3.1.1.13), encoded by Lipa [MGP_CAROLIEiJ_G0022891] or Cel [MGP_CAROLIEiJ_G0023353].
- cholesterol-ester-9-tetrade + H2O → (9E)-tetradecenoic acid + cholesterol + H+ in the lysosome. HMR_3541 (EC 3.1.1.13), encoded by Lipa [MGP_CAROLIEiJ_G0022891] or Cel [MGP_CAROLIEiJ_G0023353].
- cholesterol-ester-arach + H2O → arachidonate + cholesterol + H+ in the lysosome. HMR_3589 (EC 3.1.1.13), encoded by Lipa [MGP_CAROLIEiJ_G0022891] or Cel [MGP_CAROLIEiJ_G0023353]. PMID 11230747, 8112342.
- cholesterol-ester-cis-vac + H2O → cholesterol + cis-vaccenic acid + H+ in the lysosome. HMR_3554 (EC 3.1.1.13), encoded by Lipa [MGP_CAROLIEiJ_G0022891] or Cel [MGP_CAROLIEiJ_G0023353].
- cholesterol-ester-dihomo-gamma + H2O → cholesterol + dihomo-gamma-linolenate + H+ in the lysosome. HMR_3588 (EC 3.1.1.13), encoded by Lipa [MGP_CAROLIEiJ_G0022891] or Cel [MGP_CAROLIEiJ_G0023353].
- cholesterol-ester-docosa + H2O → behenic acid + cholesterol + H+ in the lysosome. HMR_3566 (EC 3.1.1.13), encoded by Lipa [MGP_CAROLIEiJ_G0022891] or Cel [MGP_CAROLIEiJ_G0023353].
- cholesterol-ester-eico + H2O → cholesterol + eicosanoate + H+ in the lysosome. HMR_3559 (EC 3.1.1.13), encoded by Lipa [MGP_CAROLIEiJ_G0022891] or Cel [MGP_CAROLIEiJ_G0023353].
- cholesterol-ester-gamma-lin + H2O → cholesterol + gamma-linolenate + H+ in the lysosome. HMR_3587 (EC 3.1.1.13), encoded by Lipa [MGP_CAROLIEiJ_G0022891] or Cel [MGP_CAROLIEiJ_G0023353].
- cholesterol-ester-heneico + H2O → cholesterol + H+ + henicosanoic acid in the lysosome. HMR_3565 (EC 3.1.1.13), encoded by Lipa [MGP_CAROLIEiJ_G0022891] or Cel [MGP_CAROLIEiJ_G0023353].
- cholesterol-ester-hepta + H2O → cholesterol + H+ + margaric acid in the lysosome. HMR_3548 (EC 3.1.1.13), encoded by Lipa [MGP_CAROLIEiJ_G0022891] or Cel [MGP_CAROLIEiJ_G0023353].
- cholesterol-ester-hexacosa + H2O → cerotic acid + cholesterol + H+ in the lysosome. HMR_3572 (EC 3.1.1.13), encoded by Lipa [MGP_CAROLIEiJ_G0022891] or Cel [MGP_CAROLIEiJ_G0023353].
- cholesterol-ester-hexecose + H2O → cholesterol + H+ + ximenic acid in the lysosome. HMR_3573 (EC 3.1.1.13), encoded by Lipa [MGP_CAROLIEiJ_G0022891] or Cel [MGP_CAROLIEiJ_G0023353].
- cholesterol-ester-laur + H2O → cholesterol + H+ + lauric acid in the lysosome. HMR_3538 (EC 3.1.1.13), encoded by Lipa [MGP_CAROLIEiJ_G0022891] or Cel [MGP_CAROLIEiJ_G0023353].
- cholesterol-ester-lin + H2O → cholesterol + H+ + linoleate in the lysosome. HMR_3586 (EC 3.1.1.13), encoded by Lipa [MGP_CAROLIEiJ_G0022891] or Cel [MGP_CAROLIEiJ_G0023353]. PMID 11230747, 8112342.
- cholesterol-ester-linolen + H2O → cholesterol + H+ + linolenate in the lysosome. HMR_3574 (EC 3.1.1.13), encoded by Lipa [MGP_CAROLIEiJ_G0022891] or Cel [MGP_CAROLIEiJ_G0023353].
- cholesterol-ester-myrist + H2O → cholesterol + H+ + myristic acid in the lysosome. HMR_3540 (EC 3.1.1.13), encoded by Lipa [MGP_CAROLIEiJ_G0022891] or Cel [MGP_CAROLIEiJ_G0023353].
- cholesterol-ester plasma pool ⇌ 0.0001 cholesterol-ester-10,13,16,19-docosa + 0.0001 cholesterol-ester-10,13,16-docosa + 0.0001 cholesterol-ester-10-hepta + 0.0001 cholesterol-ester-11,14,17-eico + 0.0001 cholesterol-ester-11,14-eicosa + 0.0001 cholesterol-ester-11-docose + 0.0001 cholesterol-ester-11-eico + 0.0001 cholesterol-ester-12,15,18,21-tetracosa + 0.0001 cholesterol-ester-13,16,19-doco + 0.0001 cholesterol-ester-13,16-docosa + 0.0001 cholesterol-ester-13-docose + 0.0001 cholesterol-ester-13-eicose + 0.0001 cholesterol-ester-13-octade + 0.0001 cholesterol-ester-15-tetra + 0.0041 cholesterol-ester-4,7,10,13,16,19-doco + 0.0001 cholesterol-ester-4,7,10,13,16-docosa + 0.0071 cholesterol-ester-5,8,11,14,17-eico + 0.0001 cholesterol-ester-5,8,11-eico + 0.0001 cholesterol-ester-5-tetra + 0.0001 cholesterol-ester-6,9,12,15,18,21-tetra + 0.0001 cholesterol-ester-6,9,12,15,18-tetraco + 0.0001 cholesterol-ester-6,9,12,15-octa + 0.0001 cholesterol-ester-6,9-octa + 0.0001 cholesterol-ester-7,10,13,16,19-docosa + 0.0001 cholesterol-ester-7,10,13,16-docosa + 0.0406 cholesterol-ester-7-hexa + 0.0001 cholesterol-ester-7-octade + 0.0001 cholesterol-ester-7-tetrade + 0.0001 cholesterol-ester-8,11,14,17-eico + 0.0001 cholesterol-ester-8,11-eico + 0.0001 cholesterol-ester-9,12,15,18,21-tetra + 0.0001 cholesterol-ester-9,12,15,18-tetraco + 0.0001 cholesterol-ester-9-eicose + 0.0001 cholesterol-ester-9-heptade + 0.0001 cholesterol-ester-9-octa + 0.0001 cholesterol-ester-9-tetrade + 0.0518 cholesterol-ester-arach + 0.0001 cholesterol-ester-cis-vac + 0.005 cholesterol-ester-dihomo-gamma + 0.0001 cholesterol-ester-docosa + 0.0001 cholesterol-ester-eico + 0.0001 cholesterol-ester-gamma-lin + 0.0001 cholesterol-ester-heneico + 0.0001 cholesterol-ester-hepta + 0.0001 cholesterol-ester-hexacosa + 0.0001 cholesterol-ester-hexecose + 0.0001 cholesterol-ester-laur + 0.5254 cholesterol-ester-lin + 0.0061 cholesterol-ester-linolen + 0.0081 cholesterol-ester-myrist + 0.0001 cholesterol-ester-nanode + 0.1958 cholesterol-ester-ol + 0.138 cholesterol-ester-palm + 0.0001 cholesterol-ester-palmn + 0.0001 cholesterol-ester-penta + 0.0132 cholesterol-ester-stea + 0.0001 cholesterol-ester-tetraco + 0.0001 cholesterol-ester-trico + 0.0001 cholesterol-ester-tridec in the endoplasmic reticulum. HMR_3622, no gene assigned.
- cholesterol-ester-10,13,16,19-docosa + H2O → 10,13,16,19-docosatetraenoic acid + cholesterol + H+ in the endoplasmic reticulum. HMR_3730 (EC 3.1.1.13), encoded by Lipa [MGP_CAROLIEiJ_G0022891] or Cel [MGP_CAROLIEiJ_G0023353].
- cholesterol + lauroyl-CoA → cholesterol-ester-laur + CoA in the endoplasmic reticulum. Acyl Coenzyme A:Cholesterol O-Acyltransferase (EC 2.3.1.26), encoded by Soat1 [MGP_CAROLIEiJ_G0014736] or Soat2 [MGP_CAROLIEiJ_G0020339].
- cholesterol-ester-laur + H2O → cholesterol + H+ + lauric acid in the endoplasmic reticulum. Steryl-Ester Acylhydrolase (EC 3.1.1.13), encoded by Lipa [MGP_CAROLIEiJ_G0022891] or Cel [MGP_CAROLIEiJ_G0023353].
- cholesterol + tridecanoyl-CoA → cholesterol-ester-tridec + CoA in the endoplasmic reticulum. Acyl Coenzyme A:Cholesterol O-Acyltransferase (EC 2.3.1.26), encoded by Soat1 [MGP_CAROLIEiJ_G0014736] or Soat2 [MGP_CAROLIEiJ_G0020339].
- cholesterol-ester-tridec + H2O → cholesterol + H+ + tridecylic acid in the endoplasmic reticulum. Steryl-Ester Acylhydrolase (EC 3.1.1.13), encoded by Lipa [MGP_CAROLIEiJ_G0022891] or Cel [MGP_CAROLIEiJ_G0023353].
- cholesterol + myristoyl-CoA → cholesterol-ester-myrist + CoA in the endoplasmic reticulum. Acyl Coenzyme A:Cholesterol O-Acyltransferase (EC 2.3.1.26), encoded by Soat1 [MGP_CAROLIEiJ_G0014736] or Soat2 [MGP_CAROLIEiJ_G0020339].
- cholesterol-ester-myrist + H2O → cholesterol + H+ + myristic acid in the endoplasmic reticulum. Steryl-Ester Acylhydrolase (EC 3.1.1.13), encoded by Lipa [MGP_CAROLIEiJ_G0022891] or Cel [MGP_CAROLIEiJ_G0023353].
- (9E)-tetradecenoyl-CoA + cholesterol → cholesterol-ester-9-tetrade + CoA in the endoplasmic reticulum. Acyl Coenzyme A:Cholesterol O-Acyltransferase (EC 2.3.1.26), encoded by Soat1 [MGP_CAROLIEiJ_G0014736] or Soat2 [MGP_CAROLIEiJ_G0020339].
- cholesterol-ester-9-tetrade + H2O → (9E)-tetradecenoic acid + cholesterol + H+ in the endoplasmic reticulum. Steryl-Ester Acylhydrolase (EC 3.1.1.13), encoded by Lipa [MGP_CAROLIEiJ_G0022891] or Cel [MGP_CAROLIEiJ_G0023353].
- (7Z)-tetradecenoyl-CoA + cholesterol → cholesterol-ester-7-tetrade + CoA in the endoplasmic reticulum. Acyl Coenzyme A:Cholesterol O-Acyltransferase (EC 2.3.1.26), encoded by Soat1 [MGP_CAROLIEiJ_G0014736] or Soat2 [MGP_CAROLIEiJ_G0020339].
- cholesterol-ester-7-tetrade + H2O → (7Z)-tetradecenoic acid + cholesterol + H+ in the endoplasmic reticulum. Steryl-Ester Acylhydrolase (EC 3.1.1.13), encoded by Lipa [MGP_CAROLIEiJ_G0022891] or Cel [MGP_CAROLIEiJ_G0023353].
- 5-tetradecenoyl-CoA + cholesterol → cholesterol-ester-5-tetra + CoA in the endoplasmic reticulum. Acyl Coenzyme A:Cholesterol O-Acyltransferase (EC 2.3.1.26), encoded by Soat1 [MGP_CAROLIEiJ_G0014736] or Soat2 [MGP_CAROLIEiJ_G0020339].
- cholesterol-ester-5-tetra + H2O → cholesterol + H+ + physeteric acid in the endoplasmic reticulum. Steryl-Ester Acylhydrolase (EC 3.1.1.13), encoded by Lipa [MGP_CAROLIEiJ_G0022891] or Cel [MGP_CAROLIEiJ_G0023353].
- cholesterol + pentadecanoyl-CoA → cholesterol-ester-penta + CoA in the endoplasmic reticulum. Acyl Coenzyme A:Cholesterol O-Acyltransferase (EC 2.3.1.26), encoded by Soat1 [MGP_CAROLIEiJ_G0014736] or Soat2 [MGP_CAROLIEiJ_G0020339].
- cholesterol-ester-penta + H2O → cholesterol + H+ + pentadecylic acid in the endoplasmic reticulum. Steryl-Ester Acylhydrolase (EC 3.1.1.13), encoded by Lipa [MGP_CAROLIEiJ_G0022891] or Cel [MGP_CAROLIEiJ_G0023353].
- cholesterol + palmitoyl-CoA → cholesterol-ester-palm + CoA in the endoplasmic reticulum. HMR_3632 (EC 2.3.1.26), encoded by Soat1 [MGP_CAROLIEiJ_G0014736] or Soat2 [MGP_CAROLIEiJ_G0020339]. PMID 2760547, 7822296, 9242919.
- cholesterol-ester-palm + H2O → cholesterol + H+ + palmitate in the endoplasmic reticulum. HMR_3691 (EC 3.1.1.13), encoded by Lipa [MGP_CAROLIEiJ_G0022891] or Cel [MGP_CAROLIEiJ_G0023353]. PMID 11230747, 8112342.
- 7-hexadecenoyl-CoA + cholesterol → cholesterol-ester-7-hexa + CoA in the endoplasmic reticulum. Acyl Coenzyme A:Cholesterol O-Acyltransferase (EC 2.3.1.26), encoded by Soat1 [MGP_CAROLIEiJ_G0014736] or Soat2 [MGP_CAROLIEiJ_G0020339].
- cholesterol-ester-7-hexa + H2O → 7-palmitoleic acid + cholesterol + H+ in the endoplasmic reticulum. Steryl-Ester Acylhydrolase (EC 3.1.1.13), encoded by Lipa [MGP_CAROLIEiJ_G0022891] or Cel [MGP_CAROLIEiJ_G0023353].
- cholesterol + palmitoleoyl-CoA → cholesterol-ester-palmn + CoA in the endoplasmic reticulum. HMR_3634 (EC 2.3.1.26), encoded by Soat1 [MGP_CAROLIEiJ_G0014736] or Soat2 [MGP_CAROLIEiJ_G0020339]. PMID 2760547, 7822296, 9242919.
- cholesterol-ester-palmn + H2O → cholesterol + H+ + palmitolate in the endoplasmic reticulum. HMR_3693 (EC 3.1.1.13), encoded by Lipa [MGP_CAROLIEiJ_G0022891] or Cel [MGP_CAROLIEiJ_G0023353]. PMID 11230747, 8112342.
- cholesterol + heptadecanoyl-CoA → cholesterol-ester-hepta + CoA in the endoplasmic reticulum. Acyl Coenzyme A:Cholesterol O-Acyltransferase (EC 2.3.1.26), encoded by Soat1 [MGP_CAROLIEiJ_G0014736] or Soat2 [MGP_CAROLIEiJ_G0020339].
- cholesterol-ester-hepta + H2O → cholesterol + H+ + margaric acid in the endoplasmic reticulum. Steryl-Ester Acylhydrolase (EC 3.1.1.13), encoded by Lipa [MGP_CAROLIEiJ_G0022891] or Cel [MGP_CAROLIEiJ_G0023353].
- (10Z)-heptadecenoyl-CoA + cholesterol → cholesterol-ester-10-hepta + CoA in the endoplasmic reticulum. Acyl Coenzyme A:Cholesterol O-Acyltransferase (EC 2.3.1.26), encoded by Soat1 [MGP_CAROLIEiJ_G0014736] or Soat2 [MGP_CAROLIEiJ_G0020339].
- cholesterol-ester-10-hepta + H2O → (10Z)-heptadecenoic acid + cholesterol + H+ in the endoplasmic reticulum. Steryl-Ester Acylhydrolase (EC 3.1.1.13), encoded by Lipa [MGP_CAROLIEiJ_G0022891] or Cel [MGP_CAROLIEiJ_G0023353].
- 9-heptadecenoyl-CoA + cholesterol → cholesterol-ester-9-heptade + CoA in the endoplasmic reticulum. Acyl Coenzyme A:Cholesterol O-Acyltransferase (EC 2.3.1.26), encoded by Soat1 [MGP_CAROLIEiJ_G0014736] or Soat2 [MGP_CAROLIEiJ_G0020339].
- cholesterol-ester-9-heptade + H2O → 9-heptadecylenic acid + cholesterol + H+ in the endoplasmic reticulum. Steryl-Ester Acylhydrolase (EC 3.1.1.13), encoded by Lipa [MGP_CAROLIEiJ_G0022891] or Cel [MGP_CAROLIEiJ_G0023353].
- cholesterol + stearoyl-CoA → cholesterol-ester-stea + CoA in the endoplasmic reticulum. HMR_3638 (EC 2.3.1.26), encoded by Soat1 [MGP_CAROLIEiJ_G0014736] or Soat2 [MGP_CAROLIEiJ_G0020339]. PMID 2760547, 7822296, 9242919.
- cholesterol-ester-stea + H2O → cholesterol + H+ + stearate in the endoplasmic reticulum. HMR_3697 (EC 3.1.1.13), encoded by Lipa [MGP_CAROLIEiJ_G0022891] or Cel [MGP_CAROLIEiJ_G0023353]. PMID 11230747, 8112342.
- (13Z)-octadecenoyl-CoA + cholesterol → cholesterol-ester-13-octade + CoA in the endoplasmic reticulum. Acyl Coenzyme A:Cholesterol O-Acyltransferase (EC 2.3.1.26), encoded by Soat1 [MGP_CAROLIEiJ_G0014736] or Soat2 [MGP_CAROLIEiJ_G0020339].
- cholesterol-ester-13-octade + H2O → (13Z)-octadecenoic acid + cholesterol + H+ in the endoplasmic reticulum. Steryl-Ester Acylhydrolase (EC 3.1.1.13), encoded by Lipa [MGP_CAROLIEiJ_G0022891] or Cel [MGP_CAROLIEiJ_G0023353].
- cholesterol + cis-vaccenoyl-CoA → cholesterol-ester-cis-vac + CoA in the endoplasmic reticulum. Acyl Coenzyme A:Cholesterol O-Acyltransferase (EC 2.3.1.26), encoded by Soat1 [MGP_CAROLIEiJ_G0014736] or Soat2 [MGP_CAROLIEiJ_G0020339].
- cholesterol-ester-cis-vac + H2O → cholesterol + cis-vaccenic acid + H+ in the endoplasmic reticulum. Steryl-Ester Acylhydrolase (EC 3.1.1.13), encoded by Lipa [MGP_CAROLIEiJ_G0022891] or Cel [MGP_CAROLIEiJ_G0023353].

Subsystem: Formation and hydrolysis of cholesterol esters